L-valine degradation in Rhizopus delemar RA 99-880

Class: Amino-acid degradation. Proteins placed by automatic annotation (unreviewed entries).

Member: 3-hydroxyisobutyrate dehydrogenase (EC 1.1.1.31). Genes: RO3G_07836 (I1C3V1)
  3-hydroxy-2-methylpropanoate + NAD(+) = 2-methyl-3-oxopropanoate + NADH + H(+) [RHEA:17681]
